Lipoprotein biosynthesis (diacylglyceryl transfer) in Pantoea cypripedii

Class: Protein modification. Proteins placed by automatic annotation (unreviewed entries).

Member: phosphatidylglycerol--prolipoprotein diacylglyceryl transferase (EC 2.5.1.145). Genes: lgt (HA50_15590, A0A1X1EXD1)
  L-cysteinyl-[prolipoprotein] + a 1,2-diacyl-sn-glycero-3-phospho-(1'-sn-glycerol) = an S-1,2-diacyl-sn-glyceryl-L-cysteinyl-[prolipoprotein] + sn-glycerol 1-phosphate + H(+) [RHEA:56712]
